3-phenylpropanoate degradation in Mycolicibacterium sphagni

Class: Aromatic compound metabolism. Proteins placed by automatic annotation (unreviewed entries).

Member: 3-carboxyethylcatechol 2,3-dioxygenase (EC 1.13.11.16). Genes: mhpB (CG716_18645, A0A255DEN7)
  (2E)-3-(2,3-dihydroxyphenyl)prop-2-enoate + O2 = (2Z,4E,7E)-2-hydroxy-6-oxonona-2,4,7-trienedioate + H(+) [RHEA:25054]
  3-(2,3-dihydroxyphenyl)propanoate + O2 = (2Z,4E)-2-hydroxy-6-oxonona-2,4-dienedioate + H(+) [RHEA:23840]
Member: 3-(3-hydroxy-phenyl)propanoic acid hydroxylase (EC 1.14.13.127). Genes: mhpA (CG716_18650, A0A255DFX8)
  (2E)-3-(3-hydroxyphenyl)prop-2-enoate + NADH + O2 + H(+) = (2E)-3-(2,3-dihydroxyphenyl)prop-2-enoate + NAD(+) + H2O [RHEA:27846]
  3-(3-hydroxyphenyl)propanoate + NADH + O2 + H(+) = 3-(2,3-dihydroxyphenyl)propanoate + NAD(+) + H2O [RHEA:24785]
